Trehalose biosynthesis I

Organism: Chlamydomonas reinhardtii
Source: Plant Reactome R-CRE-1119516; GO: trehalose biosynthetic process (GO:0005992)

Inferred computationally, by protein orthology, from the curated rice pathway; names of forms and residue numbers follow that pathway's proteins.

Part of: Carbohydrate metabolism

Steps in order:

Reaction 1: alpha,alpha-trehalose-phosphate synthase (UDP-forming)
G6P + UDP-Glc → UDP + αα-T6P + H+
Location: cytosol
Catalyst: alpha,alpha-trehalose-phosphate synthase (UDP-forming), alpha,alpha-trehalose-phosphate synthase (UDP-forming) activity (EC 2.4.1.15)
Where:
  G6P = alpha-D-glucose 6-phosphate(2-)
  UDP-Glc = UDP-alpha-D-glucose(2-)
  αα-T6P = alpha,alpha-trehalose 6-phosphate
  alpha,alpha-trehalose-phosphate synthase (UDP-forming) = any of CHLRE_06g278221v5, CHLRE_16g686200v5
Followed by: step 2

Reaction 2: Trehalose-phosphatase
αα-T6P + H2O → alpha,alpha'-trehalose + Pi
Location: cytosol
Catalyst: CHLRE_12g497750v5, trehalose-phosphatase activity (EC 3.1.3.12)

Participating genes (3): CHLRE_06g278221v5, CHLRE_12g497750v5, CHLRE_16g686200v5